Polypeptide chain elongation in Agromyces ramosus

Class: Protein biosynthesis. Proteins placed by automatic annotation (unreviewed entries).

Other members. Genes: efp (EV187_1892, A0A4Q7MFH0)
